Organism: Centipeda periodontii DSM 2778. Proteins placed by automatic annotation (unreviewed entries).

Sub-pathway: NH(3) and pyruvate from L-alanine
Step 1 of 1: alanine dehydrogenase (EC 1.4.1.1). Genes: ald (HMPREF9081_0997, F5RL31)
  L-alanine + NAD(+) + H2O = pyruvate + NH4(+) + NADH + H(+) [RHEA:18405]

Pathway: L-alanine degradation via dehydrogenase pathway (amino-acid degradation) in Centipeda periodontii DSM 2778.
